N-acetylmuramate degradation in Amycolatopsis jiangsuensis

Class: Amino-sugar metabolism. Proteins placed by automatic annotation (unreviewed entries).

Member: N-acetylmuramic acid 6-phosphate etherase (EC 4.2.1.126). Genes: murQ (BJY18_005218, A0A840J1D1)
  N-acetyl-D-muramate 6-phosphate + H2O = N-acetyl-D-glucosamine 6-phosphate + (R)-lactate [RHEA:26410]
